Glycerophospholipid metabolism in Acidovorax kalamii

Class: Membrane lipid metabolism. Proteins placed by automatic annotation (unreviewed entries).

Member: glycerol-3-phosphate dehydrogenase [NAD(P)(+)] (EC 1.1.1.94); glycerol-3-phosphate dehydrogenase (NAD(+)) (EC 1.1.1.8). Genes: gpsA (CBY09_19970, A0A235EH03)
  sn-glycerol 3-phosphate + NAD(+) = dihydroxyacetone phosphate + NADH + H(+) [RHEA:11092]
  sn-glycerol 3-phosphate + NADP(+) = dihydroxyacetone phosphate + NADPH + H(+) [RHEA:11096]
